Other glycan degradation - Chryseobacterium glaciei
KEGG pathway chh00511
Organism: Chryseobacterium glaciei (Prokaryotes > Bacteria > Bacteroidota > Chryseobacterium)
The steps and any description are KEGG's general ones. This genome's genes are matched to them by orthology.
Class: Metabolism > Glycan biosynthesis and metabolism

## Genes
* A0O34_02015: beta-N-acetylhexosaminidase [K12373; EC 3.2.1.52]
* A0O34_01995: beta-mannosidase [K01192; EC 3.2.1.25]
* A0O34_20675: alpha-L-fucosidase [K01206; EC 3.2.1.51]
* A0O34_16410: alpha-L-fucosidase [K01206; EC 3.2.1.51]
* A0O34_05080: alpha-L-fucosidase [K15923; EC 3.2.1.51]
* A0O34_02010: glycosylasparaginase [K01444; EC 3.5.1.26]
* A0O34_20430: glycosyl hydrolase [K01201; EC 3.2.1.45]
* A0O34_20440: glucosylceramidase [K01201; EC 3.2.1.45]
